Malonyl-CoA biosynthesis in Alishewanella jeotgali KCTC 22429

Class: Lipid metabolism. Proteins placed by automatic annotation (unreviewed entries).

Sub-pathway: malonyl-CoA from acetyl-CoA
Step 1 of 1: biotin carboxylase (EC 6.3.4.14). Genes: AJE_12708 (H3ZGP2)
  N(6)-biotinyl-L-lysyl-[protein] + hydrogencarbonate + ATP = N(6)-carboxybiotinyl-L-lysyl-[protein] + ADP + phosphate + H(+) [RHEA:13501]
Step 1 of 1: acetyl-CoA carboxytransferase (EC 2.1.3.15). Genes: accA (AJE_14085, H3ZHF9), accD (AJE_14290, H3ZHK0)
  N(6)-carboxybiotinyl-L-lysyl-[protein] + acetyl-CoA = N(6)-biotinyl-L-lysyl-[protein] + malonyl-CoA [RHEA:54728]
